Gluconeogenesis in Aeromicrobium choanae

Class: Carbohydrate biosynthesis. Proteins placed by automatic annotation (unreviewed entries).

Member: phosphoenolpyruvate carboxykinase (GTP) (EC 4.1.1.32). Genes: pckG (SAMN06295964_3207, A0A1T4Z8B5)
  oxaloacetate + GTP = phosphoenolpyruvate + GDP + CO2 [RHEA:10388]
Member: fructose-bisphosphatase (EC 3.1.3.11). Genes: SAMN06295964_0692 (A0A1T4YU35)
  beta-D-fructose 1,6-bisphosphate + H2O = beta-D-fructose 6-phosphate + phosphate [RHEA:11064]
Member: triose-phosphate isomerase (EC 5.3.1.1). Genes: tpiA (SAMN06295964_0058, A0A1T4YNG0)
  D-glyceraldehyde 3-phosphate = dihydroxyacetone phosphate [RHEA:18585]
